Organism: Manihot esculenta
Source: MapMan bin assignment (MapMan store resource 540)

Genes assigned to this bin (5):
LOC110626588 LOC110623892 LOC110613408 LOC110622574 LOC110618514

MapMan bin: Vesicle trafficking > multi-pathway trafficking regulation > vesicle tethering > RAB-GTPase activities > E-class RAB GTPase
Identifier: 22.5.2.1.5
Parent bin: Vesicle trafficking > multi-pathway trafficking regulation > vesicle tethering > RAB-GTPase activities
